# Inositol phosphate metabolism - Natrarchaeobaculum sulfurireducens AArc-Mg
KEGG pathway nag00562
Organism: Natrarchaeobaculum sulfurireducens AArc-Mg (Prokaryotes > Archaea > Methanobacteriota > Natrarchaeobaculum)
Genes are placed on KEGG's reference pathway by orthology. The organism may not use every step.
Class: Metabolism > Carbohydrate metabolism

## Reactions
- 1D-myo-Inositol 3-phosphate => myo-Inositol. 1D-myo-Inositol 3-phosphate + H2O <=> myo-Inositol + Orthophosphate (R01187, EC 3.1.3.25). Catalysed by myo-inositol-1(or 4)-monophosphatase: AArcMg_3029, AArcMg_2326.
- Inositol 1-phosphate => myo-Inositol. Inositol 1-phosphate + H2O <=> myo-Inositol + Orthophosphate (R01185, EC 3.1.3.25). Catalysed by myo-inositol-1(or 4)-monophosphatase: AArcMg_3029, AArcMg_2326.
- myo-Inositol <=> 2,4,6/3,5-Pentahydroxycyclohexanone. myo-Inositol + NAD+ <=> 2,4,6/3,5-Pentahydroxycyclohexanone + NADH + H+ (R01183, EC 1.1.1.18). Catalysed by myo-inositol 2-dehydrogenase / D-chiro-inositol 1-dehydrogenase: AArcMg_1249.
- 3-Oxopropanoate => Acetyl-CoA. 3-Oxopropanoate + CoA + NAD+ <=> Acetyl-CoA + CO2 + NADH + H+ (R00705, EC 1.2.1.18, 1.2.1.27). Catalysed by malonate-semialdehyde dehydrogenase (acetylating) / methylmalonate-semialdehyde dehydrogenase: AArcMg_2723.
- 3-Oxopropanoate => Acetyl-CoA. 3-Oxopropanoate + CoA + NADP+ <=> Acetyl-CoA + CO2 + NADPH + H+ (R00706, EC 1.2.1.18). Catalysed by malonate-semialdehyde dehydrogenase (acetylating) / methylmalonate-semialdehyde dehydrogenase: AArcMg_2723.
- Glycerone phosphate => D-Glyceraldehyde 3-phosphate. D-Glyceraldehyde 3-phosphate <=> Glycerone phosphate (R01015, EC 5.3.1.1). Catalysed by triosephosphate isomerase (TIM): AArcMg_2995, AArcMg_2250.
- myo-Inositol 4-phosphate => myo-Inositol. myo-Inositol 4-phosphate + H2O <=> myo-Inositol + Orthophosphate (R01186, EC 3.1.3.25). Catalysed by myo-inositol-1(or 4)-monophosphatase: AArcMg_3029, AArcMg_2326.
- 1D-chiro-Inositol <=> 1-Keto-D-chiro-inositol. 1D-chiro-Inositol + NAD+ <=> 1-Keto-D-chiro-inositol + NADH + H+ (R09951, EC 1.1.1.369). Catalysed by myo-inositol 2-dehydrogenase / D-chiro-inositol 1-dehydrogenase: AArcMg_1249.
